Organism: Cylicostephanus goldi. Proteins placed by automatic annotation (unreviewed entries).

Member: protein xylosyltransferase (EC 2.4.2.26). Genes: CGOC_LOCUS9250 (A0A3P7MVD6)
  L-seryl-[protein] + UDP-alpha-D-xylose = 3-O-(beta-D-xylosyl)-L-seryl-[protein] + UDP + H(+) [RHEA:50192]

Pathway: heparan sulfate biosynthesis (glycan metabolism) in Cylicostephanus goldi.
